EMBL GEMs Kiloniella spongiae MEBiC09566: Nucleotides and nucleic acids
Organism: Kiloniella spongiae MEBiC09566
6 reactions and 6 genes.
The model file names no subsystems; reactions are grouped by the subsystem or pathway that their identifiers have in BiGG, VMH, KEGG or MetaCyc, so a group may be only a fragment of its pathway.

1. 3  nucleotidase  3  AMP, EC 3.1.3.6
   H2O + 3'-AMP → Adenosine + Phosphate  (cytosol)
   Genes: WP_047765582.1

2. 3  nucleotidase  3  UMP, EC 3.1.3.6
   H2O + 3'-UMP → Phosphate + Uridine  (cytosol)
   Genes: WP_047765582.1

3. 3  nucleotidase  3  cMP, EC 3.1.3.6
   H2O + 3'-cmp → Cytidine + Phosphate  (cytosol)
   Genes: WP_047765582.1

4. 3  nucleotidase  guanosine 3  phosphate, EC 3.1.3.6
   H2O + 3'-GMP → Guanosine + Phosphate  (cytosol)
   Genes: WP_047765582.1

5. Phosphoribosylformylglycinamidine synthase, EC 6.3.5.3
   ATP + N2-Formyl-N1-(5-phospho-D-ribosyl)glycinamide + L-Glutamine + H2O → ADP + 2-(Formamido)-N1-(5-phospho-D-ribosyl)acetamidine + L-Glutamate + 2 H+ + Phosphate  (cytosol)
   Genes: WP_047765692.1 and WP_047765693.1 and WP_047765694.1

6. Uricase, EC 1.7.3.3
   2 H2O + O2 + Urate → Allantoin + CO2 + Hydrogen peroxide  (cytosol)
   Genes: WP_047765790.1 or WP_082130589.1